617123.56 (emmamglass/ProbioticsAndWomensHealth): Arginine and proline metabolism
Organism: Lachnoanaerobaculum umeaense
25 reactions and 28 genes.
The model file names no subsystems; reactions are grouped by the subsystem or pathway that their identifiers have in BiGG, VMH, KEGG or MetaCyc, so a group may be only a fragment of its pathway.
Identifiers like lbw:C3V36_01925 are KEGG genes, often of other species, which seem to stand in for this genome's matching genes.

1. 4-Guanidinobutanamide amidohydrolase, EC 3.5.1.4
   4-Guanidinobutanamide + H2O -> 4-Guanidinobutanoate + NH3  (cytosol)
   Genes: lbw:C3V36_01925 or vei:Veis_0353 or fbt:D770_25305 or lagg:B0E33_10030

2. 1-pyrroline-5-carboxylate reductase, EC 1.5.1.2
   L-Proline + NADP <-> 1-Pyrroline-5-carboxylate + NADPH + 2 H+  (cytosol)
   Genes: lua:D4A81_03770 or fpla:A4U99_07255

3. 1-pyrroline-5-carboxylate reductase, EC 1.5.1.2
   NAD + L-Proline <-> NADH + 2 H+ + 1-Pyrroline-5-carboxylate  (cytosol)
   Genes: lua:D4A81_03770 or fpla:A4U99_07255

4. HPROa, EC 1.5.1.2
   trans-4-Hydroxy-L-proline + NAD <-> 3-Hydroxy-L-1-pyrroline-5-carboxylate + NADH + 2 H+  (cytosol)
   Genes: lua:D4A81_03770 or fpla:A4U99_07255

5. L-hydroxyproline dehydrogenase (NADP), EC 1.5.1.2
   NADP + trans-4-Hydroxy-L-proline <-> NADPH + 2 H+ + 3-Hydroxy-L-1-pyrroline-5-carboxylate  (cytosol)
   Genes: lua:D4A81_03770 or fpla:A4U99_07255

6. Creatinine amidohydrolase, EC 3.5.2.10
   Creatinine + H2O <-> Creatine  (cytosol)
   Genes: crs:FQB35_12790

7. ATP:creatine N-phosphotransferase, EC 2.7.3.2
   ATP + Creatine <-> Phosphocreatine + ADP + H+  (cytosol)
   Genes: opr:Ocepr_1794

8. carbamoyl-phosphate:N2-acetyl-L-ornithine carbamoyltransferase, EC 2.1.3.9
   Carbamoylphosphate + N-Acetylornithine -> N-Acetyl-L-citrulline + Phosphate + H+  (cytosol)
   Genes: bpj:B2904_orf2101

9. ARGDC, EC 4.1.1.19
   L-Arginine + H+ <-> Agmatine + CO2  (cytosol)
   Genes: ruj:E5Z56_03000

10. N4-Acetylaminobutanal:NAD+ oxidoreductase, EC 1.2.1.3
   N4-Acetylaminobutanal + H2O + NAD <-> 4-Acetamidobutanoate + NADH + 2 H+  (cytosol)
   Genes: lua:D4A81_01870 or lua:D4A81_05130

11. 4-Aminobutyraldehyde:NAD+ oxidoreductase, EC 1.2.1.3
   4-Aminobutanal + H2O + NADP <-> GABA + NADPH + 2 H+  (cytosol)
   Genes: lua:D4A81_01870 or lua:D4A81_05130

12. 1-pyrroline dehydrogenase, EC 1.2.1.-, 1.2.1.19, 1.2.1.3
   H2O + NAD + 4-Aminobutanal <-> NADH + 2 H+ + GABA  (cytosol)
   Genes: lua:D4A81_01870 or lua:D4A81_05130

13. 2-N-acetyl-L-ornithine:2-oxoglutarate 5-aminotransferase, EC 2.6.1.11
   2-Oxoglutarate + N-Acetylornithine <-> L-Glutamate + 2-Acetamido-5-oxopentanoate  (cytosol)
   Genes: lua:D4A81_01535

14. Amino-Acid N-Acetyltransferase, EC 2.3.1.1
   Acetyl-CoA + L-Glutamate -> N-Acetyl-L-glutamate + CoA + H+  (cytosol)
   Genes: mzi:HWN40_01870 or lua:D4A81_01525 or dsy:DSY1415 or lua:D4A81_01520

15. 2-N-acetyl-L-ornithine:L-glutamate N-acetyltransferase, EC 2.3.1.35
   N-Acetylornithine + L-Glutamate <-> Ornithine + N-Acetyl-L-glutamate  (cytosol)
   Genes: lua:D4A81_01525

16. Ornithine Decarboxylase, EC 4.1.1.17
   Ornithine + H+ -> CO2 + Putrescine  (cytosol)
   Genes: nsh:GXM_10276

17. Acetyl-Coa:Putrescine N-Acetyltransferase, EC 2.3.1.57
   Acetyl-CoA + Putrescine -> N-Acetylputrescine + CoA + H+  (cytosol)
   Genes: aoe:Clos_2796 or bif:N288_25210

18. Carbamoyl-phosphate:L-ornithine carbamoyltransferase, EC 2.1.3.3
   Ornithine + Carbamoylphosphate -> Phosphate + H+ + Citrulline  (cytosol)
   Genes: lua:D4A81_08640

19. ACETYLGLUTKIN-RXN, EC 2.7.2.8
   ATP + N-Acetyl-L-glutamate <-> ADP + n-acetylglutamyl-phosphate  (cytosol)
   Genes: lua:D4A81_01530

20. N-Acetyl-G-Glutamyl-Phosphate Reductase, Irreversible, Mitochondrial, EC 1.2.1.38
   n-acetylglutamyl-phosphate + NADPH + H+ <-> 2-Acetamido-5-oxopentanoate + NADP + Phosphate  (cytosol)
   Genes: lua:D4A81_01515

21. ATP-L-glutamate 5-phosphotransferase, EC 2.7.2.11
   ATP + L-Glutamate <-> ADP + L-Glutamyl 5-phosphate  (cytosol)
   Genes: lua:D4A81_05285

22. Glutamate-5-Semialdehyde Dehydrogenase, Glyoxysome, EC 1.2.1.41
   L-Glutamyl 5-phosphate + NADPH + H+ -> L-Glutamate5-semialdehyde + NADP + Phosphate  (cytosol)
   Genes: lua:D4A81_10390

23. L-erythro-4-Hydroxyglutamate:2-oxoglutarate aminotransferase, EC 2.6.1.1, 2.6.1.23
   (2S,4R)-2-amino-4-hydroxypentanedioate + 2-Oxoglutarate <-> (2R)-2-hydroxy-4-oxopentanedioate + L-Glutamate  (cytosol)
   Genes: lua:D4A81_05795

24. Creatinine iminohydrolase, EC 3.5.4.1, 3.5.4.21
   H2O + H+ + Creatinine <-> N-Methylhydantoin + NH3  (cytosol)
   Genes: loki:Lokiarch_40350

25. Urea-1-carboxylate amidohydrolase, EC 3.5.1.54
   Allophanate + H2O + 3 H+ -> 2 CO2 + 2 NH3  (cytosol)
   Genes: ndp:E2C04_14660